Pathway: Phenylalanine metabolism - Flagellimonas sp. CMM7
KEGG pathway flb00360
Organism: Flagellimonas sp. CMM7 (Prokaryotes > Bacteria > Bacteroidota > Flagellimonas)
Genes are placed on KEGG's reference pathway by orthology. The organism may not use every step.
Class: Metabolism > Amino acid metabolism

Reactions:
- Phenylacetyl-CoA => 2-(1,2-Epoxy-1,2-dihydrophenyl)acetyl-CoA. Phenylacetyl-CoA + Oxygen + NADPH + H+ <=> 2-(1,2-Epoxy-1,2-dihydrophenyl)acetyl-CoA + H2O + NADP+ (R09838, EC 1.14.13.149). Catalysed by ring-1,2-phenylacetyl-CoA epoxidase subunit PaaE: LV704_08490.
- (3S)-3-Hydroxyadipyl-CoA => 3-Oxoadipyl-CoA. (3S)-3-Hydroxyadipyl-CoA + NAD+ <=> 3-Oxoadipyl-CoA + NADH + H+ (R06941, EC 1.1.1.157). Catalysed by 3-hydroxybutyryl-CoA dehydrogenase: LV704_16615.
- Phenylpyruvate <=> L-Phenylalanine. L-Phenylalanine + 2-Oxoglutarate <=> Phenylpyruvate + L-Glutamate (R00694, EC 2.6.1.1, 2.6.1.9). Catalysed by aspartate aminotransferase: LV704_03385, LV704_03715; histidinol-phosphate aminotransferase: hisC (LV704_05120), LV704_17130, hisC (LV704_18635).
- Phenylpyruvate => 2-Hydroxyphenylacetate. Phenylpyruvate + Oxygen <=> 2-Hydroxyphenylacetate + CO2 (R01372, EC 1.13.11.27). Catalysed by 4-hydroxyphenylpyruvate dioxygenase: hppD (LV704_05100).
- L-Phenylalanine => 2-Phenylacetamide. L-Phenylalanine + Oxygen <=> 2-Phenylacetamide + CO2 (R00698, EC 1.11.1.21). Catalysed by catalase-peroxidase: katG (LV704_10110).
- L-Phenylalanine => Phenethylamine. L-Phenylalanine <=> Phenethylamine + CO2 (R00699, EC 4.1.1.28). Catalysed by aromatic-L-amino-acid/L-tryptophan decarboxylase: LV704_04305.
- L-Phenylalanine => L-Tyrosine. Tetrahydrobiopterin + L-Phenylalanine + Oxygen <=> Dihydrobiopterin + L-Tyrosine + H2O (R01795, EC 1.14.16.1). Catalysed by phenylalanine-4-hydroxylase: LV704_11830.
